FoF1-type ATP synthase in Cereibacter sphaeroides KD131 KCTC 12085

Genome GCF_000021005.1 (Alphaproteobacteria); 9 of 12 orthologous groups present.

- AtpA, FoF1-type ATP synthase, alpha subunit (COG0056; EC 7.1.2.2): RSKD131_RS02975 (WP_002719460.1, 512 aa)
  ATP + H2O + 4 H(+)(in) = ADP + phosphate + 5 H(+)(out)
- AtpD, FoF1-type ATP synthase, beta subunit (COG0055; EC 7.1.2.2): RSKD131_RS02985 (WP_002719462.1, 475 aa), RSKD131_RS21915 (WP_041671109.1, 464 aa)
  ATP + H2O + 4 H(+)(in) = ADP + phosphate + 5 H(+)(out)
- AtpG, FoF1-type ATP synthase, gamma subunit (COG0224; EC 7.1.2.2): RSKD131_RS02980 (WP_002719461.1, 289 aa), RSKD131_RS21875 (WP_012642337.1, 283 aa)
  ATP + H2O + 4 H(+)(in) = ADP + phosphate + 5 H(+)(out)
- AtpH, FoF1-type ATP synthase, delta subunit (COG0712; EC 7.1.2.2): RSKD131_RS02970 (WP_002719459.1, 186 aa)
  ATP + H2O + 4 H(+)(in) = ADP + phosphate + 5 H(+)(out)
- AtpC, FoF1-type ATP synthase, epsilon subunit (COG0355; EC 7.1.2.2): RSKD131_RS02990 (WP_002719463.1, 132 aa), RSKD131_RS21910 (WP_009565066.1, 146 aa)
  ATP + H2O + 4 H(+)(in) = ADP + phosphate + 5 H(+)(out)
- AtpB, FoF1-type ATP synthase, membrane subunit a (COG0356; EC 7.1.2.2): RSKD131_RS11800 (WP_041669785.1, 261 aa), RSKD131_RS21895 (WP_012642341.1, 227 aa)
  ATP + H2O + 4 H(+)(in) = ADP + phosphate + 5 H(+)(out)
- AtpF, FoF1-type ATP synthase, membrane subunit b or b' (COG0711; EC 7.1.2.2): RSKD131_RS11785 (WP_015921417.1, 184 aa), RSKD131_RS11790 (WP_009563084.1, 180 aa)
  ATP + H2O + 4 H(+)(in) = ADP + phosphate + 5 H(+)(out)
- AtpE, FoF1-type ATP synthase, membrane subunit c/Archaeal/vacuolar-type H+-ATPase, subunit K (COG0636; EC 7.1.2.2): RSKD131_RS11795 (WP_002721372.1, 78 aa), RSKD131_RS21890 (WP_002724764.1, 83 aa)
  ATP + H2O + 4 H(+)(in) = ADP + phosphate + 5 H(+)(out)
- AtpZ, FoF1-type ATP synthase AtpZ/Atp1/AtpQ subunit, putative Ca2+/Mg2+ transporter (COG5336; EC 7.1.2.2): RSKD131_RS11805 (WP_015921419.1, 111 aa)
  ATP + H2O + 4 H(+)(in) = ADP + phosphate + 5 H(+)(out)
Not found in this genome: AtpI (COG3312), Atp1 (COG5756), AtpR (COG5757)
